Pyridoxal 5'-phosphate biosynthesis in Aquisalibacillus elongatus

Class: Cofactor biosynthesis. Proteins placed by automatic annotation (unreviewed entries).

Member: pyridoxal 5'-phosphate synthase (glutamine hydrolyzing) (EC 4.3.3.6). Genes: pdxS (EDC24_2412, A0A3N5BZ62)
  aldehydo-D-ribose 5-phosphate + D-glyceraldehyde 3-phosphate + L-glutamine = pyridoxal 5'-phosphate + L-glutamate + phosphate + 3 H2O + H(+) [RHEA:31507]
Member: pyridoxal 5'-phosphate synthase (glutamine hydrolyzing) (EC 4.3.3.6); glutaminase (EC 3.5.1.2). Genes: pdxT (EDC24_2413, A0A3N5B0P7)
  aldehydo-D-ribose 5-phosphate + D-glyceraldehyde 3-phosphate + L-glutamine = pyridoxal 5'-phosphate + L-glutamate + phosphate + 3 H2O + H(+) [RHEA:31507]
  L-glutamine + H2O = L-glutamate + NH4(+) [RHEA:15889]
